# Riboflavin metabolism - Kosakonia cowanii
KEGG pathway kco00740
Organism: Kosakonia cowanii (Prokaryotes > Bacteria > Enterobacteria > Kosakonia)
Genes are placed on KEGG's reference pathway by orthology. The organism may not use every step.
Class: Metabolism > Metabolism of cofactors and vitamins

## Riboflavin biosynthesis, plants and bacteria, GTP => riboflavin/FMN/FAD (module M00125, complete in this genome)
1) GTP => 2,5-Diamino-6-(5-phospho-D-ribosylamino)pyrimidin-4(3H)-one. GTP + 4 H2O <=> Formate + 2,5-Diamino-6-(5-phospho-D-ribosylamino)pyrimidin-4(3H)-one + 2 Orthophosphate (R00425, EC 3.5.4.25). Catalysed by GTP cyclohydrolase II: BWI95_17395.
2) 2,5-Diamino-6-(5-phospho-D-ribosylamino)pyrimidin-4(3H)-one => 5-Amino-6-(5'-phosphoribosylamino)uracil. 2,5-Diamino-6-(5-phospho-D-ribosylamino)pyrimidin-4(3H)-one + H2O <=> 5-Amino-6-(5'-phosphoribosylamino)uracil + Ammonia (R03459, EC 3.5.4.26). Catalysed by diaminohydroxyphosphoribosylaminopyrimidine deaminase / 5-amino-6-(5-phosphoribosylamino)uracil reductase: BWI95_10985.
3) 5-Amino-6-(5'-phosphoribosylamino)uracil => 5-Amino-6-(5'-phospho-D-ribitylamino)uracil. 5-Amino-6-(5'-phospho-D-ribitylamino)uracil + NADP+ <=> 5-Amino-6-(5'-phosphoribosylamino)uracil + NADPH + H+ (R03458, EC 1.1.1.193). Catalysed by diaminohydroxyphosphoribosylaminopyrimidine deaminase / 5-amino-6-(5-phosphoribosylamino)uracil reductase: BWI95_10985.
4) 5-Amino-6-(5'-phospho-D-ribitylamino)uracil => 5-Amino-6-(1-D-ribitylamino)uracil. 5-Amino-6-(5'-phospho-D-ribitylamino)uracil + H2O <=> 5-Amino-6-(1-D-ribitylamino)uracil + Orthophosphate (R07280, EC 3.1.3.104). Catalysed by FMN hydrolase / 5-amino-6-(5-phospho-D-ribitylamino)uracil phosphatase: BWI95_22765.
5) New starting compound: D-Ribulose 5-phosphate => L-3,4-Dihydroxybutan-2-one 4-phosphate. D-Ribulose 5-phosphate <=> L-3,4-Dihydroxybutan-2-one 4-phosphate + Formate (R07281, EC 4.1.99.12). Catalysed by 3,4-dihydroxy 2-butanone 4-phosphate synthase: BWI95_06810.
6) 5-Amino-6-(1-D-ribitylamino)uracil + L-3,4-Dihydroxybutan-2-one 4-phosphate => 6,7-Dimethyl-8-(D-ribityl)lumazine. 5-Amino-6-(1-D-ribitylamino)uracil + L-3,4-Dihydroxybutan-2-one 4-phosphate <=> 6,7-Dimethyl-8-(D-ribityl)lumazine + 2 H2O + Orthophosphate (R04457, EC 2.5.1.78). Catalysed by 6,7-dimethyl-8-ribityllumazine synthase: BWI95_10990.
7) 6,7-Dimethyl-8-(D-ribityl)lumazine => Riboflavin. 2 6,7-Dimethyl-8-(D-ribityl)lumazine <=> Riboflavin + 5-Amino-6-(1-D-ribitylamino)uracil (R00066, EC 2.5.1.9). Catalysed by riboflavin synthase: BWI95_15370.
8) Riboflavin => FMN. ATP + Riboflavin <=> ADP + FMN (R00549, EC 2.7.1.26). Catalysed by riboflavin kinase / FMN adenylyltransferase: BWI95_02120.
9) FMN => FAD. ATP + FMN <=> Diphosphate + FAD (R00161, EC 2.7.7.2). Catalysed by riboflavin kinase / FMN adenylyltransferase: BWI95_02120.

## Further reactions
* FMN => Riboflavin. FMN + H2O <=> Riboflavin + Orthophosphate (R00548, EC 3.1.3.102, 3.1.3.2). Catalysed by acid phosphatase (class B): BWI95_03975; acid phosphatase (class A): BWI95_15005; FMN hydrolase / 5-amino-6-(5-phospho-D-ribitylamino)uracil phosphatase: BWI95_22765.
* Riboflavin => Reduced riboflavin. Reduced riboflavin + NADP+ <=> Riboflavin + NADPH + H+ (R05707, EC 1.5.1.41). Catalysed by NAD(P)H-flavin reductase: BWI95_22610.
* FMN => Reduced FMN. Reduced FMN + NAD+ <=> FMN + NADH + H+ (R05705, EC 1.5.1.41). Catalysed by NAD(P)H-flavin reductase: BWI95_22610.
* Dimethylallyl phosphate + Reduced FMN => Prenylated FMNH2. Dimethylallyl phosphate + Reduced FMN <=> Prenylated FMNH2 + Orthophosphate (R11225, EC 2.5.1.129). Catalysed by flavin prenyltransferase: BWI95_21150.
* FMN => Reduced FMN. Reduced FMN + NADP+ <=> FMN + NADPH + H+ (R05706, EC 1.5.1.38). Catalysed by FMN reductase: BWI95_13565.
* Riboflavin => Reduced riboflavin. Reduced riboflavin + NAD+ <=> Riboflavin + NADH + H+ (R09750, EC 1.5.1.41). Catalysed by NAD(P)H-flavin reductase: BWI95_22610.
* Dimethylallyl diphosphate => Dimethylallyl phosphate. Dimethylallyl diphosphate + H2O <=> Dimethylallyl phosphate + Orthophosphate (R12896, EC 3.6.1.-). Catalysed by ADP-ribose diphosphatase: BWI95_06760; phosphatase NudJ: BWI95_14505.
* Prenol => Dimethylallyl phosphate. Prenol + ATP <=> Dimethylallyl phosphate + ADP (R12897, EC 2.7.1.-). Catalysed by hydroxyethylthiazole kinase: BWI95_20320.

## Modules complete in this genome
* Riboflavin biosynthesis, plants and bacteria, GTP => riboflavin/FMN/FAD (M00125)
